Folate biosynthesis - Metarhizium robertsii
KEGG pathway maj00790
Organism: Metarhizium robertsii (Eukaryotes > Fungi > Ascomycetes > Sordariomycetes)
Genes are placed on KEGG's reference pathway by orthology. The organism may not use every step.
Class: Metabolism > Metabolism of cofactors and vitamins

## Tetrahydrofolate biosynthesis, GTP => THF (module M00126, partly present)
1) GTP => Formamidopyrimidine nucleoside triphosphate. GTP + H2O <=> Formamidopyrimidine nucleoside triphosphate (R00428, EC 3.5.4.16). Catalysed by GTP cyclohydrolase IA: MAA_06665, MAA_09929, MAA_11733.
2) Formamidopyrimidine nucleoside triphosphate => 2,5-Diaminopyrimidine nucleoside triphosphate. Formamidopyrimidine nucleoside triphosphate + H2O <=> 2,5-Diaminopyrimidine nucleoside triphosphate + Formate (R05046, EC 3.5.4.16). Catalysed by GTP cyclohydrolase IA: MAA_06665, MAA_09929, MAA_11733.
3) 2,5-Diaminopyrimidine nucleoside triphosphate <=> 2,5-Diamino-6-(5'-triphosphoryl-3',4'-trihydroxy-2'-oxopentyl)-amino-4-oxopyrimidine (R05048, EC 3.5.4.16). Catalysed by GTP cyclohydrolase IA: MAA_06665, MAA_09929, MAA_11733.
4) 2,5-Diamino-6-(5'-triphosphoryl-3',4'-trihydroxy-2'-oxopentyl)-amino-4-oxopyrimidine => 7,8-Dihydroneopterin 3'-triphosphate. 7,8-Dihydroneopterin 3'-triphosphate + H2O <=> 2,5-Diamino-6-(5'-triphosphoryl-3',4'-trihydroxy-2'-oxopentyl)-amino-4-oxopyrimidine (R04639, EC 3.5.4.16). Catalysed by GTP cyclohydrolase IA: MAA_06665, MAA_09929, MAA_11733.
5) 7,8-Dihydroneopterin 3'-triphosphate => Dihydroneopterin phosphate. Reaction R04638. No gene is listed for this step.
6) Dihydroneopterin phosphate => 7,8-Dihydroneopterin. Reaction R04621. No gene is listed for this step.
Alternative to steps 5-6: 7,8-Dihydroneopterin 3'-triphosphate => 7,8-Dihydroneopterin. 7,8-Dihydroneopterin 3'-triphosphate + 3 H2O <=> 7,8-Dihydroneopterin + 3 Orthophosphate (R04620, EC 3.1.3.1). Catalysed by alkaline phosphatase: MAA_02507, MAA_08807; alkaline phosphatase D: MAA_07007, MAA_08409.
7) 7,8-Dihydroneopterin => 6-(Hydroxymethyl)-7,8-dihydropterin. Reaction R03504. No gene is listed for this step.
8) 6-(Hydroxymethyl)-7,8-dihydropterin => 6-Hydroxymethyl-7,8-dihydropterin diphosphate. ATP + 6-(Hydroxymethyl)-7,8-dihydropterin <=> AMP + 6-Hydroxymethyl-7,8-dihydropterin diphosphate (R03503, EC 2.7.6.3). Catalysed by 2-amino-4-hydroxy-6-hydroxymethyldihydropteridine diphosphokinase / dihydropteroate synthase: MAA_06440.
9) From the product of step 7: 6-(Hydroxymethyl)-7,8-dihydropterin => Dihydropteroate. 6-(Hydroxymethyl)-7,8-dihydropterin + 4-Aminobenzoate <=> Dihydropteroate + H2O (R03066, EC 2.5.1.15). Catalysed by 2-amino-4-hydroxy-6-hydroxymethyldihydropteridine diphosphokinase / dihydropteroate synthase: MAA_06440.
10) From the product of step 8: 6-Hydroxymethyl-7,8-dihydropterin diphosphate => Dihydropteroate. 6-Hydroxymethyl-7,8-dihydropterin diphosphate + 4-Aminobenzoate <=> Diphosphate + Dihydropteroate (R03067, EC 2.5.1.15). Catalysed by 2-amino-4-hydroxy-6-hydroxymethyldihydropteridine diphosphokinase / dihydropteroate synthase: MAA_06440.
11) Dihydropteroate => Dihydrofolate. ATP + Dihydropteroate + L-Glutamate <=> ADP + Orthophosphate + Dihydrofolate (R02237, EC 6.3.2.12, 6.3.2.17). Catalysed by folylpolyglutamate synthase: MAA_00757, MAA_00758; dihydrofolate synthase: MAA_03215.
12) Dihydrofolate <=> Tetrahydrofolate. Tetrahydrofolate + NAD+ <=> Dihydrofolate + NADH + H+ (R00936, EC 1.5.1.3). Catalysed by dihydrofolate reductase: MAA_03194, MAA_10803. Alternatively: Tetrahydrofolate + NADP+ <=> Dihydrofolate + NADPH + H+ (R00939, EC 1.5.1.3). Catalysed by dihydrofolate reductase: MAA_03194, MAA_10803.

## Molybdenum cofactor biosynthesis, GTP => molybdenum cofactor (module M00880, partly present)
1) GTP => (8S)-3',8-Cyclo-7,8-dihydroguanosine 5'-triphosphate. GTP + S-Adenosyl-L-methionine + Reduced acceptor <=> (8S)-3',8-Cyclo-7,8-dihydroguanosine 5'-triphosphate + 5'-Deoxyadenosine + L-Methionine + Acceptor (R09394, EC 4.1.99.22). Catalysed by GTP 3',8-cyclase: MAA_05769.
2) (8S)-3',8-Cyclo-7,8-dihydroguanosine 5'-triphosphate => Precursor Z. Reaction R11372. No gene is listed for this step.
3) Precursor Z => Molybdopterin. Precursor Z + 2 Thiocarboxy-[sulfur-carrier protein] <=> Molybdopterin + 2 Sulfur-carrier protein (R09395, EC 2.8.1.12). Catalysed by molybdopterin synthase catalytic subunit: MAA_09086.
4) Molybdopterin => Adenylated molybdopterin. ATP + Molybdopterin <=> Diphosphate + Adenylated molybdopterin (R09726, EC 2.7.7.75). Catalysed by gephyrin: MAA_01159.
5) Adenylated molybdopterin => Molybdoenzyme molybdenum cofactor. Adenylated molybdopterin + Molybdate <=> Molybdoenzyme molybdenum cofactor + AMP + H2O (R09735, EC 2.10.1.1). Catalysed by gephyrin: MAA_01159.

## Further reactions
GTP => 2,5-Diamino-6-(5-phospho-D-ribosylamino)pyrimidin-4(3H)-one. GTP + 4 H2O <=> Formate + 2,5-Diamino-6-(5-phospho-D-ribosylamino)pyrimidin-4(3H)-one + 2 Orthophosphate (R00425, EC 3.5.4.25). Catalysed by GTP cyclohydrolase II: MAA_08035.
Dihydrofolate <=> Folate. Dihydrofolate + NAD+ <=> Folate + NADH + H+ (R02235, EC 1.5.1.3). Catalysed by dihydrofolate reductase: MAA_03194, MAA_10803.
Folate => Tetrahydrofolate. Tetrahydrofolate + 2 NAD+ <=> Folate + 2 NADH + 2 H+ (R00937, EC 1.5.1.3). Catalysed by dihydrofolate reductase: MAA_03194, MAA_10803.
Tetrahydrofolate <=> THF-L-glutamate. ATP + Tetrahydrofolate + L-Glutamate <=> ADP + Orthophosphate + THF-L-glutamate (R00942, EC 6.3.2.17). Catalysed by folylpolyglutamate synthase: MAA_00757, MAA_00758.
Folate => Tetrahydrofolate. Tetrahydrofolate + 2 NADP+ <=> Folate + 2 NADPH + 2 H+ (R00940, EC 1.5.1.3). Catalysed by dihydrofolate reductase: MAA_03194, MAA_10803.
Dihydrofolate <=> Folate. Dihydrofolate + NADP+ <=> Folate + NADPH + H+ (R02236, EC 1.5.1.3). Catalysed by dihydrofolate reductase: MAA_03194, MAA_10803.
4a-Hydroxytetrahydrobiopterin => Dihydrobiopterin. 4a-Hydroxytetrahydrobiopterin <=> Dihydrobiopterin + H2O (R04734, EC 4.2.1.96). Catalysed by 4a-hydroxytetrahydrobiopterin dehydratase: MAA_05071.
7,8-Dihydrobiopterin => Tetrahydrobiopterin. Tetrahydrobiopterin + NADP+ <=> 7,8-Dihydrobiopterin + NADPH + H+ (R11765, EC 1.5.1.3). Catalysed by dihydrofolate reductase: MAA_03194, MAA_10803.
Molybdoenzyme molybdenum cofactor => Thio-molybdenum cofactor. Molybdoenzyme molybdenum cofactor + L-Cysteine + Reduced acceptor + H+ <=> Thio-molybdenum cofactor + L-Alanine + H2O + Acceptor (R11583, EC 2.8.1.9). Catalysed by molybdenum cofactor sulfurtransferase: MAA_03960.
Chorismate => 4-Amino-4-deoxychorismate. Chorismate + L-Glutamine <=> 4-Amino-4-deoxychorismate + L-Glutamate (R01716, EC 2.6.1.85). Catalysed by para-aminobenzoate synthetase: MAA_06239.
4-Amino-4-deoxychorismate => 4-Aminobenzoate. 4-Amino-4-deoxychorismate <=> 4-Aminobenzoate + Pyruvate (R05553, EC 4.1.3.38). Catalysed by 4-amino-4-deoxychorismate lyase: MAA_03183, MAA_10822.
THF-polyglutamate <=> THF-polyglutamate. ATP + THF-polyglutamate(n) + L-Glutamate <=> ADP + Orthophosphate + THF-polyglutamate(n+1) (R04241, EC 6.3.2.17). Catalysed by folylpolyglutamate synthase: MAA_00757, MAA_00758.

## Other genes on the map
[EC:3.1.3.1]
